Riboflavin biosynthesis in Ureibacillus massiliensis 4400831 = CIP 108448 = CCUG 49529

Class: Cofactor biosynthesis. Proteins placed by automatic annotation (unreviewed entries).

Sub-pathway: 5-amino-6-(D-ribitylamino)uracil from GTP
Step 1 of 4: GTP cyclohydrolase II (EC 3.5.4.25). Genes: CD30_14050 (A0A0A3JSM3)
  GTP + 4 H2O = 2,5-diamino-6-hydroxy-4-(5-phosphoribosylamino)-pyrimidine + formate + 2 phosphate + 3 H(+) [RHEA:23704]
Step 2 of 4: diaminohydroxyphosphoribosylaminopyrimidine deaminase (EC 3.5.4.26); 5-amino-6-(5-phosphoribosylamino)uracil reductase (EC 1.1.1.193). Genes: CD30_14055 (A0A0A3J4A3)
  2,5-diamino-6-hydroxy-4-(5-phosphoribosylamino)-pyrimidine + H2O + H(+) = 5-amino-6-(5-phospho-D-ribosylamino)uracil + NH4(+) [RHEA:21868]
  5-amino-6-(5-phospho-D-ribitylamino)uracil + NADP(+) = 5-amino-6-(5-phospho-D-ribosylamino)uracil + NADPH + H(+) [RHEA:17845]

Sub-pathway: riboflavin from 2-hydroxy-3-oxobutyl phosphate and 5-amino-6-(D-ribitylamino)uracil
Step 1 of 2: 6,7-dimethyl-8-ribityllumazine synthase (EC 2.5.1.78). Genes: ribH (CD30_14235, A0A0A3J2L9)
  (2S)-2-hydroxy-3-oxobutyl phosphate + 5-amino-6-(D-ribitylamino)uracil = 6,7-dimethyl-8-(1-D-ribityl)lumazine + phosphate + 2 H2O + H(+) [RHEA:26152]
